Myo-inositol biosynthesis in Aureococcus anophagefferens

Class: Polyol metabolism. Proteins placed by automatic annotation (unreviewed entries).

Sub-pathway: myo-inositol from D-glucose 6-phosphate
Step 1 of 2: inositol-3-phosphate synthase (EC 5.5.1.4). Genes: AURANDRAFT_28436 (F0YCZ2)
  D-glucose 6-phosphate = 1D-myo-inositol 3-phosphate [RHEA:10716]
Step 2 of 2: inositol-phosphate phosphatase (EC 3.1.3.25). Genes: AURANDRAFT_5328 (F0XXI5)
  a myo-inositol phosphate + H2O = myo-inositol + phosphate [RHEA:24056]
